One subsystem of Xam_rpfCGH_CSM_DEGs_workspace (davidoctaviobotero/Xpm_metabolic_model), a genome-scale metabolic model of Xanthomonas phaseoli pv. manihotis str. CIO151: 42 reactions and 61 genes.
The model file names no subsystems; reactions are grouped by the subsystem or pathway that their identifiers have in BiGG, VMH, KEGG or MetaCyc, so a group may be only a fragment of its pathway.

- D-Arabinose 5-phosphate <-> D-Ribulose 5-phosphate in the cytosol. Arabinose-5-phosphate isomerase (EC 5.3.1.13), encoded by 1185660.4.peg.2694 or 1185660.4.peg.144.
- ATP C10H12N5O13P3 + CoA + Propionate (n-C3:0) <-> ADP C10H12N5O10P2 + Phosphate + Propanoyl-CoA in the cytosol. Acetate-CoA ligase (ADP-forming) (EC 6.2.1.13), encoded by unknown gene and 1185660.4.peg.4012.
- H2O + Propanoyl-CoA + Oxaloacetate -> H+ + CoA + 2-Methylcitrate in the cytosol. 2-methylcitrate synthase (EC 2.3.3.5), encoded by 1185660.4.peg.1154 or 1185660.4.peg.241.
- H2O + Cis-2-Methylaconitate <-> 2-Methylcitrate in the cytosol. 2-methylcitrate dehydratase (EC 4.2.1.79), encoded by 1185660.4.peg.1155.
- H+ + NADH + D-Glyceraldehyde <-> NAD+ + Glycerol in the cytosol. Alcohol dehydrogenase (glycerol) (EC 1.1.1.21, 1.1.1.72), encoded by 1185660.4.peg.3115 or 1185660.4.peg.3035 or 1185660.4.peg.2389 or 1185660.4.peg.29 or 1185660.4.peg.180.
- H+ + ADP C10H12N5O10P2 + Glycerol 3-phosphate <-> ATP C10H12N5O13P3 + Glycerol in the cytosol. Glycerol kinase (EC 2.7.1.30), encoded by 1185660.4.peg.638.
- NAD+ + H2O + Acetaldehyde -> 2 H+ + NADH + Acetate in the cytosol. Aldehyde dehydrogenase (acetaldehyde, NAD) (EC 1.2.1.3, 1.2.1.5), encoded by 1185660.4.peg.4079 or 1185660.4.peg.4080 or 1185660.4.peg.911 or 1185660.4.peg.4081.
- Acetate + D-Glucosamine 6-phosphate <-> H2O + N-Acetyl-D-glucosamine 6-phosphate in the cytosol. N-acetylglucosamine-6-phosphate deacetylase (EC 3.5.1.25), encoded by 1185660.4.peg.747.
- H2O + Dihydroxyacetone phosphate -> Phosphate + Dihydroxyacetone in the cytosol. Alkaline phosphatase (EC 3.1.3, 3.1.3.1, 3.1.3.2), encoded by 1185660.4.peg.1832.
- H+ + ADP C10H12N5O10P2 + 2-Dehydro-3-deoxy-D-gluconate 6-phosphate <-> ATP C10H12N5O13P3 + 2-Dehydro-3-deoxy-D-gluconate in the cytosol. 2-dehydro-3-deoxygluconokinase (EC 2.7.1.178, 2.7.1.45), encoded by 1185660.4.peg.99.
- H+ + NADH + 3-Dehydro-2-deoxy-D-gluconate <-> NAD+ + 2-Deoxy-D-gluconate in the cytosol. DGC3D (EC 1.1.1.125), encoded by 1185660.4.peg.145.
- H+ + NADH + 2,3-dihydroxicinnamic acid <-> NAD+ + Cis-3-(3-carboxyethenyl)-3,5-cyclohexadiene-1,2-diol in the cytosol. 2,3-dihydroxycinnamate dehydrogenase (EC 1.3.1.87), encoded by 1185660.4.peg.633.
- H+ + NADH + 3-(2,3-Dihydroxyphenyl)propanoate <-> NAD+ + Cis-3-(3-carboxyethyl)-3,5-cyclohexadiene-1,2-diol in the cytosol. 2,3-dihydroxyphenylpropionate dehydrogenase (EC 1.3.1.87), encoded by 1185660.4.peg.633.
- H+ + ADP C10H12N5O10P2 + D-Fructose 1,6-bisphosphate <-> ATP C10H12N5O13P3 + D-Fructose 1-phosphate in the cytosol. Fructose-1-phosphate kinase (EC 2.7.1.56), encoded by unknown gene and 1185660.4.peg.2140.
- H2O + D-Glucosamine 6-phosphate -> Ammonium + D-Fructose 6-phosphate in the cytosol. Glucosamine-6-phosphate deaminase (EC 3.5.99.6), encoded by 1185660.4.peg.746.
- D-Mannose 6-phosphate <-> D-Fructose 6-phosphate in the cytosol. Mannose-6-phosphate isomerase (EC 5.3.1.8), encoded by 1185660.4.peg.3417.
- H+ + NADH + D-Fructose 6-phosphate <-> NAD+ + D-Sorbitol 6-phosphate in the cytosol. Sorbitol-6-phosphate dehydrogenase (EC 1.1.1.140), encoded by 1185660.4.peg.3428 or 1185660.4.peg.3428.
- D-Galactarate -> H2O + 5-Dehydro-4-deoxy-D-glucarate in the cytosol. Galactarate dehydratase (EC 4.2.1.42), encoded by 1185660.4.peg.3784 or 1185660.4.peg.3422.
- D-Galactonate -> H2O + 2-Dehydro-3-deoxy-D-galactonate in the cytosol. Galactonate dehydratase (EC 4.2.1.140, 4.2.1.6), encoded by 1185660.4.peg.1805 or 1185660.4.peg.1805.
- ATP C10H12N5O13P3 + 2-Dehydro-3-deoxy-D-galactonate <-> H+ + ADP C10H12N5O10P2 + 2-Dehydro-3-deoxy-D-galactonate 6-phosphate in the cytosol. 2-dehydro-3-deoxygalactonokinase (EC 2.7.1.178, 2.7.1.58), encoded by 1185660.4.peg.1803.
- Pyruvate + Glyceraldehyde 3-phosphate <-> 2-Dehydro-3-deoxy-D-galactonate 6-phosphate in the cytosol. 2-dehydro-3-deoxy-6-phosphogalactonate aldolase (EC 4.1.2.21, 4.1.2.55), encoded by 1185660.4.peg.1806 or 1185660.4.peg.3663.
- H2O + NADP+ + Gamma-glutamyl-gamma-butyraldehyde -> 2 H+ + NADPH + Gamma-glutamyl-gamma aminobutyric acid in the cytosol. Gamma-glutamyl-gamma aminobutyric acid dehydrogenase (EC 1.2.1.-), encoded by 1185660.4.peg.2630.
- H+ + ADP C10H12N5O10P2 + 6-Phospho-D-gluconate <-> ATP C10H12N5O13P3 + D-Gluconate in the cytosol. Gluconokinase (EC 2.7.1.12), encoded by 1185660.4.peg.4036 or 1185660.4.peg.4036.
- H+ + NADH + 3-Oxoadipyl-CoA <-> NAD+ + (3S)-3-Hydroxyadipyl-CoA in the cytosol. 3-hydroxyadipyl-CoA dehydrogenase (NAD+) (EC 1.1.1.157, 1.1.1.35), encoded by (1185660.4.peg.1538 and (1185660.4.peg.1548 or 1185660.4.peg.2234)) or (1185660.4.peg.1548 or 1185660.4.peg.2234).
- 2 H+ + NADH + L-Lactate <-> NAD+ + H2O + L-Lactaldehyde in the cytosol. Lactaldehyde dehydrogenase (EC 1.2.1.22), encoded by 1185660.4.peg.1853.
- NAD+ + D-Mannonate <-> H+ + NADH + D-Fructuronate in the cytosol. Mannonate oxidoreductase (EC 1.1.1.57), encoded by 1185660.4.peg.4073.
- Methylisocitrate <-> Pyruvate + Succinate in the cytosol. Methylisocitrate lyase (EC 4.1.3.30), encoded by 1185660.4.peg.1153.
- Methylisocitrate <-> H2O + Cis-2-Methylaconitate in the cytosol. 2-methylisocitrate dehydratase (EC 4.2.1.99), encoded by 1185660.4.peg.1925.
- Maltose C12H22O11 <-> Trehalose in the cytosol. Maltose trehalose isomerase (EC 5.4.99.16), encoded by 1185660.4.peg.131.
- H2O + chpd -> 4-Hydroxy-2-oxopentanoate in the cytosol. 2-oxopent-4-enoate hydratase (EC 4.2.1.80), encoded by 1185660.4.peg.138.
- H+ + ADP C10H12N5O10P2 + D-Tagatose 1,6-biphosphate <-> ATP C10H12N5O13P3 + D-Tagatose 6-phosphate in the cytosol. Phosphofructokinase (EC 2.7.1.11, 2.7.1.144, 2.7.1.56), encoded by (1185660.4.peg.2140 and unknown gene) or 1185660.4.peg.3266.
- H2O + 2-Phosphoglycolate -> Phosphate + Glycolate C2H3O3 in the cytosol. Phosphoglycolate phosphatase (EC 3.1.3.18), encoded by 1185660.4.peg.3692 or 1185660.4.peg.3371.
- D-Glucose 6-phosphate <-> D-Glucose 1-phosphate in the cytosol. Phosphoglucomutase (EC 5.4.2.2, 5.4.2.5, 5.4.2.8), encoded by 1185660.4.peg.3788.
- H+ + ADP C10H12N5O10P2 + Alpha-D-Ribose 5-phosphate <-> ATP C10H12N5O13P3 + D-Ribose in the cytosol. Ribokinase (EC 2.7.1.15), encoded by 1185660.4.peg.865.
- Adenine + D-Ribose <-> H2O + Adenosine in the cytosol. Adenosine hydrolase (EC 3.2.2.1, 3.2.2.7, 3.2.2.8), encoded by (1185660.4.peg.305 or 1185660.4.peg.1160 or 1185660.4.peg.3218) or (1185660.4.peg.1888 or 1185660.4.peg.847).
- O2 + 2-Oxoglutarate + Taurine C2H7NO3S -> H+ + CO2 + Aminoacetaldehyde + hso3 + Succinate in the cytosol. Taurine dioxygenase (EC 1.14.11.17), encoded by 1185660.4.peg.876.
- D-Glucose 6-phosphate + UDPglucose <-> H+ + UDP C9H11N2O12P2 + Alpha,alpha'-Trehalose 6-phosphate in the cytosol. Alpha,alpha-trehalose-phosphate synthase (UDP-forming) (EC 2.4.1.15), encoded by 1185660.4.peg.2949.
- H2O + Alpha,alpha'-Trehalose 6-phosphate -> Phosphate + Trehalose in the cytosol. Trehalose-phosphatase (EC 3.1.3.12), encoded by 1185660.4.peg.2947 or 1185660.4.peg.3934.
- L-Xylulose 5-phosphate <-> L-Ribulose 5-phosphate in the cytosol. L-xylulose 5-phosphate 3-epimerase (EC 5.-.-.-, 5.1.3.22), encoded by 1185660.4.peg.4549.
- D-Xylose <-> D-Xylulose in the cytosol. Xylose isomerase (EC 5.3.1.5), encoded by (1185660.4.peg.4064 or 1185660.4.peg.1816) or 1185660.4.peg.1829.
- H+ + ADP C10H12N5O10P2 + D-Xylulose 5-phosphate <-> ATP C10H12N5O13P3 + D-Xylulose in the cytosol. Xylulokinase (EC 2.7.1.17), encoded by 1185660.4.peg.1815.
- D-Fructose <-> D-Glucose in the cytosol. Xylose isomerase (EC 5.3.1.5), encoded by (1185660.4.peg.1816 or 1185660.4.peg.4064) or 1185660.4.peg.1829.

Genes: 1185660.4.peg.2694, 1185660.4.peg.144, 1185660.4.peg.4012, 1185660.4.peg.305, 1185660.4.peg.1160, 1185660.4.peg.3218, 1185660.4.peg.1888, 1185660.4.peg.847, 1185660.4.peg.747, 1185660.4.peg.3115, 1185660.4.peg.3035, 1185660.4.peg.2389, 1185660.4.peg.29, 1185660.4.peg.180, 1185660.4.peg.4079, 1185660.4.peg.4080, 1185660.4.peg.911, 1185660.4.peg.4081, 1185660.4.peg.1832, 1185660.4.peg.1803, 1185660.4.peg.99, 1185660.4.peg.1806, 1185660.4.peg.3663, 1185660.4.peg.145, 1185660.4.peg.633, 1185660.4.peg.2140, 1185660.4.peg.746, 1185660.4.peg.3784, 1185660.4.peg.3422, 1185660.4.peg.1805, 1185660.4.peg.2630, 1185660.4.peg.638, 1185660.4.peg.4036, 1185660.4.peg.1538, 1185660.4.peg.1548, 1185660.4.peg.2234, 1185660.4.peg.1853, 1185660.4.peg.3417, 1185660.4.peg.4073, 1185660.4.peg.1155, 1185660.4.peg.1153, 1185660.4.peg.1154, 1185660.4.peg.241, 1185660.4.peg.1925, 1185660.4.peg.131, 1185660.4.peg.138, 1185660.4.peg.3266, 1185660.4.peg.3692, 1185660.4.peg.3371, 1185660.4.peg.3788, 1185660.4.peg.865, 1185660.4.peg.3428, 1185660.4.peg.876, 1185660.4.peg.2947, 1185660.4.peg.3934, 1185660.4.peg.2949, 1185660.4.peg.4549, 1185660.4.peg.4064, 1185660.4.peg.1816, 1185660.4.peg.1829, 1185660.4.peg.1815

Subsystem: Alternate Carbon Metabolism